formylTHF biosynthesis II

Organism: Sorghum bicolor
Source: SorghumCyc 1.0.1 (computationally predicted pathway/genome database)

Identifier: PWY-3841
Pathway class: Folate Biosynthesis
Expected taxonomic range: Viridiplantae; Fungi; Bacteria
Evidence: computational

Reaction steps:
1. L-serine + tetrahydrofolate => 5,10-methylene-THF + glycine + H2O (EC 2.1.2.1; GLYOHMETRANS-RXN)
   enzyme: serine hydroxymethyltransferase, mitochondrial precursor, putative, expressed, encoded by Sb03g041410.1 (SB03G041410.1), Sb01g008690.1 (SB01G008690.1), Sb01g008690.2 (SB01G008690.2), Sb08g019520.1 (SB08G019520.1), Sb05g014880.1 (SB05G014880.1)
   enzyme: serine palmitoyltransferase 2, putative, expressed, encoded by Sb03g044700.1 (SB03G044700.1), Sb05g018870.1 (SB05G018870.1), Sb05g018880.1 (SB05G018880.1)
   follows step 4, 7
2. 5,10-methylene-THF + dUMP => dTMP + 7,8-dihydrofolate (EC 2.1.1.45; THYMIDYLATESYN-RXN)
   enzyme: bifunctional dihydrofolate reductase-thymidylate synthase, putative, expressed, encoded by Sb05g016730.1 (SB05G016730.1)
   follows step 5
3. L-glutamate + 7,8-dihydropteroate + ATP => 7,8-dihydrofolate + phosphate + ADP (EC 6.3.2.12; DIHYDROFOLATESYNTH-RXN)
   enzyme: dihydrofolate synthase, encoded by Sb01g049840.1 (SB01G049840.1), Sb01g017810.1 (SB01G017810.1)
4. NADPH + 7,8-dihydrofolate => NADP+ + tetrahydrofolate (EC 1.5.1.3; DIHYDROFOLATEREDUCT-RXN)
   enzyme: bifunctional dihydrofolate reductase-thymidylate synthase, putative, expressed, encoded by Sb05g016730.1 (SB05G016730.1)
   follows step 2
5. glycine + tetrahydrofolate + NAD+ => ammonia + 5,10-methylene-THF + CO2 + NADH (EC 1.4.1.27; GCVMULTI-RXN)
   no enzyme is linked to this step in the database
   follows step 7
6. 5,10-methylene-THF + NAD(P)H + H+ => 5-methyl-THF + NAD(P)+ (EC 1.5.1.20; 1.5.1.20-RXN)
   enzyme: methylenetetrahydrofolate reductase, putative, expressed, encoded by Sb01g003700.1 (SB01G003700.1)
   follows step 1
7. L-homocysteine + 5-methyl-THF => L-methionine + tetrahydrofolate (EC 2.1.1.13; HOMOCYSMETB12-RXN)
   no enzyme is linked to this step in the database
8. ATP + formate + tetrahydrofolate => ADP + phosphate + N10-formyl-THF (EC 6.3.4.3; FORMATETHFLIG-RXN)
   enzyme: formate--tetrahydrofolate ligase, putative, expressed, encoded by Sb02g022160.1 (SB02G022160.1), Sb02g026140.1 (SB02G026140.1), Sb09g003920.1 (SB09G003920.1), Sb04g001700.1 (SB04G001700.1)
9. 5,10-methylene-THF + NADP+ => NADPH + 5,10-methenyl-THF (EC 1.5.1.5; METHYLENETHFDEHYDROG-NADP-RXN)
   no enzyme is linked to this step in the database
   follows step 1, 5
10. 5,10-methenyl-THF + H2O => N5-formyl-THF (RXN-6321)
   no enzyme is linked to this step in the database
   follows step 11
11. N5-formyl-THF + ATP => 5,10-methenyl-THF + ADP + phosphate (EC 6.3.3.2; 5-FORMYL-THF-CYCLO-LIGASE-RXN)
   enzyme: OsAPRL6 - Oryza sativa adenosine 5'-phosphosulfate reductase-like, expressed, encoded by Sb03g006170.1 (SB03G006170.1), Sb01g049520.1 (SB01G049520.1), Sb01g040960.1 (SB01G040960.1), Sb02g009740.1 (SB02G009740.1), Sb02g030450.1 (SB02G030450.1), Sb02g031220.1 (SB02G031220.1), Sb02g040900.1 (SB02G040900.1), Sb01g000560.1 (SB01G000560.1), Sb01g004420.1 (SB01G004420.1), Sb10g027770.1 (SB10G027770.1), Sb01g027900.1 (SB01G027900.1), Sb08g004240.1 (SB08G004240.1), Sb08g017260.1 (SB08G017260.1), Sb08g020510.1 (SB08G020510.1), Sb08g020510.2 (SB08G020510.2), Sb08g020510.3 (SB08G020510.3), Sb01g031210.1 (SB01G031210.1), Sb07g025140.1 (SB07G025140.1), Sb06g014410.1 (SB06G014410.1), Sb06g025770.1 (SB06G025770.1), Sb06g030540.1 (SB06G030540.1), Sb05g027720.1 (SB05G027720.1), Sb03g004723.1 (SB03G004723.1), Sb03g004726.1 (SB03G004726.1)
   enzyme: 5-formyltetrahydrofolate cyclo-ligase, putative, expressed, encoded by Sb02g037480.1 (SB02G037480.1)
12. H2O + 5,10-methenyl-THF => N10-formyl-THF (EC 3.5.4.9; METHENYLTHFCYCLOHYDRO-RXN)
   no enzyme is linked to this step in the database
   follows step 9
13. an N10-formyl-tetrahydrofolate + L-glutamate + ATP => an N10-formyl-tetrahydrofolate + ADP + phosphate (EC 6.3.2.17; FORMYLTHFGLUSYNTH-RXN)
   enzyme: folylpolyglutamate synthase, mitochondrial precursor, putative, expressed, encoded by Sb01g049840.1 (SB01G049840.1), Sb01g017810.1 (SB01G017810.1)
   enzyme: GLA1, putative, expressed, encoded by Sb08g017730.1 (SB08G017730.1)
   follows step 8
14. ATP + a tetrahydrofolate polyglutamate + L-glutamate => ADP + phosphate + a tetrahydrofolate polyglutamate (EC 6.3.2.17; FOLYLPOLYGLUTAMATESYNTH-RXN)
   enzyme: folylpolyglutamate synthase, mitochondrial precursor, putative, expressed, encoded by Sb01g049840.1 (SB01G049840.1), Sb01g017810.1 (SB01G017810.1)
   enzyme: tetrahydrofolylpolyglutamate synthase, encoded by Sb01g029770.1 (SB01G029770.1)
   enzyme: GLA1, putative, expressed, encoded by Sb08g017730.1 (SB08G017730.1)
   follows step 4

Genes (43): Sb03g041410.1, Sb03g044700.1, Sb01g008690.1, Sb01g008690.2, Sb08g019520.1, Sb05g014880.1, Sb05g018870.1, Sb05g018880.1, Sb05g016730.1, Sb01g049840.1, Sb01g017810.1, Sb01g003700.1, Sb02g022160.1, Sb02g026140.1, Sb09g003920.1, Sb04g001700.1, Sb03g006170.1, Sb01g049520.1, Sb01g040960.1, Sb02g009740.1, Sb02g030450.1, Sb02g031220.1, Sb02g037480.1, Sb02g040900.1, Sb01g000560.1, Sb01g004420.1, Sb10g027770.1, Sb01g027900.1, Sb08g004240.1, Sb08g017260.1, Sb08g020510.1, Sb08g020510.2, Sb08g020510.3, Sb01g031210.1, Sb07g025140.1, Sb06g014410.1, Sb06g025770.1, Sb06g030540.1, Sb05g027720.1, Sb03g004723.1, Sb03g004726.1, Sb08g017730.1, Sb01g029770.1
